Photosynthesis > calvin cycle > ribulose-1,5-bisphosphat carboxylase/oxygenase (RuBisCo) activity > RuBisCo assembly
Chlamydomonas reinhardtii, MapMan bin assignment (PLAZA 5.0)

Identifier: 1.2.1.2
Parent bin: Photosynthesis > calvin cycle > ribulose-1,5-bisphosphat carboxylase/oxygenase (RuBisCo) activity
Child terms with annotated genes: Photosynthesis > calvin cycle > ribulose-1,5-bisphosphat carboxylase/oxygenase (RuBisCo) activity > RuBisCo assembly > CPN60 chaperonin heterodimer (3); Photosynthesis > calvin cycle > ribulose-1,5-bisphosphat carboxylase/oxygenase (RuBisCo) activity > RuBisCo assembly > auxiliary co-chaperone (CPN20) (2); Photosynthesis > calvin cycle > ribulose-1,5-bisphosphat carboxylase/oxygenase (RuBisCo) activity > RuBisCo assembly > auxiliary co-chaperone (CPN10) (1); Photosynthesis > calvin cycle > ribulose-1,5-bisphosphat carboxylase/oxygenase (RuBisCo) activity > RuBisCo assembly > assembly factor (RbcX) (2); Photosynthesis > calvin cycle > ribulose-1,5-bisphosphat carboxylase/oxygenase (RuBisCo) activity > RuBisCo assembly > assembly factor (RAF1) (1); Photosynthesis > calvin cycle > ribulose-1,5-bisphosphat carboxylase/oxygenase (RuBisCo) activity > RuBisCo assembly > assembly factor (RAF2) (1)

Photosynthesis > calvin cycle > ribulose-1,5-bisphosphat carboxylase/oxygenase (RuBisCo) activity > RuBisCo assembly > CPN60 chaperonin heterodimer (3):
- CHLRE_07g339150v5 (uncharacterized protein)
- CHLRE_04g231222v5 (uncharacterized protein)
- CHLRE_17g741450v5 (uncharacterized protein)

Photosynthesis > calvin cycle > ribulose-1,5-bisphosphat carboxylase/oxygenase (RuBisCo) activity > RuBisCo assembly > auxiliary co-chaperone (CPN20) (2):
CHLRE_08g358562v5, CHLRE_12g505850v5

Photosynthesis > calvin cycle > ribulose-1,5-bisphosphat carboxylase/oxygenase (RuBisCo) activity > RuBisCo assembly > auxiliary co-chaperone (CPN10) (1):
- CHLRE_16g673729v5 (uncharacterized protein)

Photosynthesis > calvin cycle > ribulose-1,5-bisphosphat carboxylase/oxygenase (RuBisCo) activity > RuBisCo assembly > assembly factor (RbcX) (2):
CHLRE_01g030350v5, CHLRE_07g339000v5

Photosynthesis > calvin cycle > ribulose-1,5-bisphosphat carboxylase/oxygenase (RuBisCo) activity > RuBisCo assembly > assembly factor (RAF1) (1):
CHLRE_06g308450v5

Photosynthesis > calvin cycle > ribulose-1,5-bisphosphat carboxylase/oxygenase (RuBisCo) activity > RuBisCo assembly > assembly factor (RAF2) (1):
- CHLRE_01g049000v5 (uncharacterized protein)
